STOX2
Organism: Homo sapiens

Predicted complexes listed under this subunit:
1. DNAL4, STOX1, STOX2 [hu.MAP3]